Phosphotransferase system (PTS) - Bacterioplanoides sp. SCSIO 12839
KEGG pathway bacz02060
Organism: Bacterioplanoides sp. SCSIO 12839 (Prokaryotes > Bacteria > other Gammaproteobacteria > Bacterioplanoides)
The steps and any description are KEGG's general ones. This genome's genes are matched to them by orthology.
Only part of this genome's gene assignments is listed here.
Class: Environmental Information Processing > Membrane transport

The phosphoenolpyruvate (PEP)-dependent phosphotransferase system (PTS) is a major mechanism used by bacteria for uptake of carbohydrates, particularly hexoses, hexitols, and disaccharides, where the source of energy is from PEP. The PTS consists of two general components, enzyme I (EI) and histidine phosphocarrier protein (HPr), and of membrane-bound sugar specific permeases (enzymes II). Each enzyme II (EII) complex consists of one or two hydrophobic integral membrane domains (domains C and D) and two hydrophilic domains (domains A and B). EII complexes may exist as distinct proteins or as a single multidomain protein. The PTS catalyzes the uptake of carbohydrates and their conversion into their respective phosphoesters during transport. There are four successive phosphoryl transfers in the PTS. Initial autophosphorylation of EI, using PEP as a substrate, is followed by transfer of the phosphoryl group from EI to HPr. EIIA catalyzes the self-phosphoryl transfer from HPr after which the phosphoryl group is transferred to histidine or cysteine residues of EIIB. The sugar is transported through the membrane-bound EIIC and is phosphorylated by the appropriate sugar-specific EIIB.

[Interactions and regulation (reference wiring, genes placed by orthology)]
Nitrogen is linked to ptsN (relation type not given).

[Genes]
ptsN (KFF03_01550): nitrogen PTS system EIIA component [K02806; EC 2.7.1.-]
ptsP (KFF03_16785): phosphoenolpyruvate--protein phosphotransferase [K08484; EC 2.7.3.9]
